XMP biosynthesis via de novo pathway in Staphylococcus saccharolyticus

Class: Purine metabolism. Proteins placed by automatic annotation (unreviewed entries).

Sub-pathway: XMP from IMP
Step 1 of 1: IMP dehydrogenase (EC 1.1.1.205). Genes: guaB (NCTC11807_02638, A0A380HAV2)
  IMP + NAD(+) + H2O = XMP + NADH + H(+) [RHEA:11708]
